Lysine degradation in Brachyspira sp. CAG:700 (metagenomic species pangenome msp_0395)
Subsystem of Gut microbiome atlas model msp_0395, a genome-scale metabolic model of Brachyspira sp. CAG:700 (metagenomic species pangenome msp_0395). It holds 3 reactions.
The model file names no subsystems; reactions are grouped by the subsystem or pathway that their identifiers have in BiGG, VMH, KEGG or MetaCyc, so a group may be only a fragment of its pathway.

reaction | equation | compartment | EC | gene rule | PMID
rxn00868: Butanoyl-CoA:(acceptor) 2,3-oxidoreductase | NADH + H+ + Crotonyl-CoA => NAD + Butyryl-CoA | cytosol | 1.3.1.44, 1.3.99.2 | - | -
rxn00994: Butanoyl-CoA:acetoacetate CoA-transferase | Butyryl-CoA + Acetoacetate <=> Butyrate + Acetoacetyl-CoA | cytosol | 2.8.3.9 | - | -
rxn02351: 5,10-Methylenetetrahydrofolate:glycine hydroxymethyltransferase | Glycine + 4-Trimethylammoniobutanal <=> 3-Hydroxy-N6,N6,N6-trimethyl-L-lysine | cytosol | 2.1.2.1, 4.1.2.- | - | -